Organism: Pseudaminobacter soli (ex Li et al. 2025). Proteins placed by automatic annotation (unreviewed entries).

Other members. Genes: lspA (C7I85_26510, A0A2P7RZE8)

Pathway: lipoprotein biosynthesis (signal peptide cleavage) (protein modification) in Pseudaminobacter soli (ex Li et al. 2025).
